Organism: Prosthecobacter debontii. Proteins placed by automatic annotation (unreviewed entries).

Member: tRNA (guanine(46)-N(7))-methyltransferase (EC 2.1.1.33). Genes: trmB (SAMN02745166_04471, A0A1T4YXB6)
  guanosine(46) in tRNA + S-adenosyl-L-methionine = N(7)-methylguanosine(46) in tRNA + S-adenosyl-L-homocysteine [RHEA:42708]

Pathway: N(7)-methylguanine-tRNA biosynthesis (trna modification) in Prosthecobacter debontii.
